# Novobiocin biosynthesis - Candidatus Viadribacter manganicus
KEGG pathway cbot00401
Organism: Candidatus Viadribacter manganicus (Prokaryotes > Bacteria > Alphaproteobacteria > Viadribacter)
Projected from a reference pathway through KEGG orthologs, so not all of it need apply to this organism.
Class: Metabolism > Biosynthesis of other secondary metabolites

Reactions
L-Tyrosine <=> 3-(4-Hydroxyphenyl)pyruvate. L-Tyrosine + 2-Oxoglutarate <=> 3-(4-Hydroxyphenyl)pyruvate + L-Glutamate (R00734, EC 2.6.1.1, 2.6.1.57, 2.6.1.9). Catalysed by aspartate aminotransferase: ATE48_14295; histidinol-phosphate aminotransferase: ATE48_10705; aromatic-amino-acid transaminase: ATE48_06640.
Prephenate => 3-(4-Hydroxyphenyl)pyruvate. Prephenate + NAD+ <=> 3-(4-Hydroxyphenyl)pyruvate + CO2 + NADH + H+ (R01728, EC 1.3.1.12). Catalysed by cyclohexadieny/prephenate dehydrogenase: ATE48_05320.
